One subsystem of 61621 (GEMsforTrophicLevels), a genome-scale metabolic model of Rhinopithecus bieti: 97 reactions and 56 genes.

- citrulline + H+ + Pi <=> carbamoyl-phosphate + ornithine in the mitochondria. HMR_3809 (EC 2.1.3.3), encoded by OTC. PMID 12788037, 893420.
- AKG + ornithine <=> glutamate + L-glutamate 5-semialdehyde in the mitochondria. HMR_3807 (EC 2.6.1.13), encoded by OAT. PMID 11465067, 3816496, 6819292.
- glutamate + 2 H+ + NADH <=> H2O + L-glutamate 5-semialdehyde + NAD+ in the mitochondria. HMR_3806 (EC 1.5.1.12), encoded by ALDH4A1. PMID 1286669, 2211729.
- 1-pyrroline-5-carboxylate + H+ + H2O <=> L-glutamate 5-semialdehyde in the mitochondria. HMR_3820 (EC 1.5.1.12), encoded by ALDH4A1. PMID 1286669, 2211729, 8621661.
- ATP + glutamate => ADP + glutamyl-5-phosphate in the mitochondria. HMR_3895 (EC 2.7.2.11), encoded by ALDH18A1. PMID 10736367, 8761662.
- glutamyl-5-phosphate + H+ + NADPH => L-glutamate 5-semialdehyde + NADP+ + Pi in the mitochondria. HMR_3897 (EC 1.2.1.41), encoded by ALDH18A1. PMID 10736367, 8761662.
- acetyl-CoA + glutamate => CoA + H+ + N-acetyl-L-glutamate in the mitochondria. HMR_8416, encoded by NAGS.
- arginine + H2O => ornithine + urea in the cytosol. HMR_3816 (EC 3.5.3.1), encoded by ARG1 or ARG2. PMID 12055339, 3583682, 743206, 9144563.
- H+ + ornithine => CO2 + putrescine in the cytosol. HMR_4212 (EC 4.1.1.17), encoded by ODC1 or LOC108520682. PMID 10623504, 15670771, 6853503, 8608396.
- putrescine + S-adenosylmethioninamine => 5-methylthioadenosine + H+ + spermidine in the cytosol. HMR_4075 (EC 2.5.1.16), encoded by SRM. PMID 2730590, 3109311.
- 5-methylthioadenosine + Pi => adenine + methylthioribose-1p in the cytosol. HMR_5384 (EC 2.4.2.28), encoded by MTAP. PMID 1903946, 415762, 5378381, 7732755.
- S-adenosylmethioninamine + spermidine => 5-methylthioadenosine + H+ + spermine in the cytosol. HMR_4077 (EC 2.5.1.16, 2.5.1.22), encoded by SRM. PMID 2730590, 3109311.
- CoA + H+ + N1-acetylspermine <=> acetyl-CoA + spermine in the cytosol. HMR_6929 (EC 2.3.1.57), encoded by SAT2 or SAT1. PMID 10978316.
- CoA + H+ + N1-acetylspermidine <=> acetyl-CoA + spermidine in the cytosol. HMR_6938 (EC 2.3.1.57), encoded by SAT2 or SAT1. PMID 10978316.
- CoA + H+ + N8-acetylspermidine <=> acetyl-CoA + spermidine in the cytosol. HMR_6940, no gene assigned.
- CoA + H+ + N1,N12-diacetylspermine <=> acetyl-CoA + N1-acetylspermine in the cytosol. HMR_6956, no gene assigned.
- CoA + H+ + N1,N8-diacetylspermidine <=> acetyl-CoA + N1-acetylspermidine in the cytosol. HMR_6960, no gene assigned.
- acetyl-CoA + putrescine => CoA + H+ + N-acetylputrescine in the cytosol. HMR_8603 (EC 2.3.1.57), encoded by SAT2 or SAT1.
- H2O + N-acetylputrescine + O2 => H+ + H2O2 + N4-acetylaminobutanal + NH3 in the cytosol. HMR_8604 (EC 1.4.3.4), encoded by AOC1 or AOC2 or LOC108526777 or ENSRBIG00000038848.
- H2O + N4-acetylaminobutanal + NAD+ => 4-acetamidobutanoate + 2 H+ + NADH in the cytosol. HMR_8605 (EC 1.2.1.3), encoded by ALDH1B1 or ALDH2 or ALDH3A2 or ALDH9A1 or ALDH7A1 or ENSRBIG00000039590.
- H2O + N1-acetylspermidine + O2 => acetamidopropanal + H2O2 + putrescine in the cytosol. HMR_6961 (EC 1.5.3.13, 1.5.3.16), encoded by SMOX or PAOX. PMID 11454677, 9359869.
- H2O + O2 + putrescine => 4-aminobutanal + H+ + H2O2 + NH3 in the cytosol. HMR_8606 (EC 1.4.3.22), encoded by AOC1 or AOC2.
- H2O + N1-acetylspermine + O2 => acetamidopropanal + H2O2 + spermidine in the cytosol. HMR_6958 (EC 1.5.3.13, 1.5.3.16), encoded by SMOX or PAOX. PMID 11454677, 9359869.
- H2O + O2 + spermidine => H+ + H2O2 + NH3 + spermidine monoaldehyde 1 in the cytosol. HMR_6941 (EC 1.4.3.6, 1.4.3.21, 1.4.3.22), encoded by AOC1 or AOC2 or LOC108526777. PMID 10047787, 7040832.
- H2O + O2 + spermidine monoaldehyde 1 => H+ + H2O2 + NH3 + spermidine dialdehyde in the cytosol. HMR_6947 (EC 1.4.3.6, 1.4.3.21, 1.4.3.22), encoded by AOC1 or AOC2 or LOC108526777. PMID 7040832, 10047787.
- H2O + NAD+ + spermidine monoaldehyde 1 => 2 H+ + NADH + putreanine in the cytosol. HMR_6953 (EC 1.2.1.-), encoded by FAR2 or ALDH8A1 or FAR1. PMID 7040832, 10047787.
- H2O + O2 + spermidine => H+ + H2O2 + NH3 + spermidine monoaldehyde 2 in the cytosol. HMR_6944 (EC 1.4.3.6, 1.4.3.21, 1.4.3.22), encoded by AOC1 or AOC2 or LOC108526777. PMID 7040832, 10047787.
- H2O + O2 + spermidine monoaldehyde 2 => H+ + H2O2 + NH3 + spermidine dialdehyde in the cytosol. HMR_6950 (EC 1.4.3.6, 1.4.3.21, 1.4.3.22), encoded by AOC1 or AOC2 or LOC108526777. PMID 10047787, 7040832.
- H2O + NAD+ + spermidine monoaldehyde 2 => 2 H+ + isoputreanine + NADH in the cytosol. HMR_6954 (EC 1.2.1.-), encoded by FAR2 or ALDH8A1 or FAR1. PMID 7040832, 10047787.
- dehydrospermidine + H+ + NADH <=> NAD+ + spermidine in the cytosol. HMR_6965 (EC 2.5.1.46), encoded by DHPS. PMID 9188485.
- 1,3-diaminopropane + deoxyhypusine <=> lysine + spermidine in the cytosol. HMR_6967 (EC 2.5.1.46), encoded by DHPS. PMID 9188485.
- H2O + O2 + spermine => H+ + H2O2 + NH3 + spermine monoaldehyde in the cytosol. HMR_6931 (EC 1.4.3.6, 1.4.3.21, 1.4.3.22), encoded by AOC1 or AOC2 or LOC108526777. PMID 7040832, 10047787.
- H2O + O2 + spermine monoaldehyde => H+ + H2O2 + NH3 + spermine dialdehyde in the cytosol. HMR_6934 (EC 1.4.3.6, 1.4.3.21, 1.4.3.22), encoded by AOC1 or AOC2 or LOC108526777. PMID 10047787, 7040832.
- 2 H+ + NADH + spermic acid 1 <=> H2O + NAD+ + spermine monoaldehyde in the cytosol. HMR_6973 (EC 1.2.1.-), encoded by FAR2 or ALDH8A1 or FAR1. PMID 10047787, 7040832.
- 1-pyrroline-5-carboxylate + H+ + H2O <=> L-glutamate 5-semialdehyde in the cytosol. HMR_3819 (EC 1.5.1.12), encoded by ALDH4A1.
- arginine + H2O => citrulline + H+ + NH3 in the cytosol. HMR_3832 (EC 3.5.3.6), no gene assigned.
- 1-pyrroline-5-carboxylate + 2 H+ + NADPH => NADP+ + proline in the cytosol. HMR_3833 (EC 1.5.1.2), encoded by PYCR2 or LOC108538722 or PYCR1 or PYCR3 or LEFTY1. PMID 12514185, 2722838, 3768405, 6250440.
- AKG + O2 + proline => CO2 + succinate + trans-4-hydroxy-L-proline in the cytosol. HMR_4776 (EC 1.14.11.2), encoded by P4HA3 or P4HA1 or P4HA2.
- NAD+ + trans-4-hydroxy-L-proline => 2 H+ + L-1-pyrroline-3-hydroxy-5-carboxylate + NADH in the cytosol. HMR_4778 (EC 1.5.1.2), encoded by PYCR2 or LOC108538722 or PYCR1 or PYCR3 or LEFTY1. PMID 12514185, 3768405, 6250440, 675382.
- NADP+ + trans-4-hydroxy-L-proline => 2 H+ + L-1-pyrroline-3-hydroxy-5-carboxylate + NADPH in the cytosol. HMR_4780 (EC 1.5.1.2), encoded by PYCR2 or LOC108538722 or PYCR1 or PYCR3 or LEFTY1. PMID 12514185, 3768405, 6250440, 675382.
- 1-pyrroline-5-carboxylate + 2 H+ + NADH => NAD+ + proline in the cytosol. HMR_3835 (EC 1.5.1.2), encoded by PYCR2 or LOC108538722 or PYCR1 or PYCR3 or LEFTY1. PMID 12376638, 12514185, 16730026, 3768405, 6250440, 9003320.
- CO2 + H2O => H+ + HCO3- in the mitochondria. HMR_3956 (EC 4.2.1.1), encoded by CA5A.
- H+ + SAM => CO2 + S-adenosylmethioninamine in the cytosol. HMR_4073 (EC 4.1.1.50), encoded by ENSRBIG00000036560 or AMD1. PMID 1764068.
- arginine + H+ + NADPH + O2 <=> H2O + N-(omega)-hydroxyarginine + NADP+ in the cytosol. HMR_4190 (EC 1.14.13.39), encoded by NOS1 or NOS3 or NOS2. PMID 11125020, 7515853.
- 2 N-(omega)-hydroxyarginine + NADPH + 2 O2 => 2 citrulline + H+ + 2 H2O + NADP+ + 2 NO in the cytosol. HMR_3993 (EC 1.14.13.39), encoded by NOS1 or NOS3 or NOS2.
- arginine + H+ => agmatine + CO2 in the mitochondria. HMR_4191 (EC 4.1.1.19), encoded by AZIN2. PMID 10800966, 14738999.
- agmatine + H2O => putrescine + urea in the mitochondria. HMR_4424 (EC 3.5.3.11), encoded by AGMAT. PMID 11804860, 14648699.
- H+ + ornithine => CO2 + putrescine in the extracellular. L-Ornithine Carboxy-Lyase (Putrescine-Forming) (EC 4.1.1.17), encoded by ODC1 or LOC108520682. PMID 10623504, 15670771, 6853503, 8608396.
- H2O + O2 + putrescine => 4-aminobutanal + H+ + H2O2 + NH3 in the extracellular. HMR_4423 (EC 1.4.3.10, 1.4.3.6), encoded by AOC1 or AOC2 or LOC108526777. PMID 12072962, 15795708, 17006978, 6403048.
- creatine + H+ + SAH <=> guanidinoacetate + SAM in the cytosol. HMR_4583 (EC 2.1.1.2), encoded by GAMT. PMID 11165387, 12969151, 13192118, 15465786, 8547310.
- H2O + O2 + spermine => H+ + H2O2 + NH3 + spermine monoaldehyde in the extracellular. HMR_6932 (EC 1.4.3.6, 1.4.3.21, 1.4.3.22), encoded by AOC1 or AOC2 or LOC108526777. PMID 7040832, 10047787.
- H2O + O2 + spermine monoaldehyde => H+ + H2O2 + NH3 + spermine dialdehyde in the extracellular. HMR_6935 (EC 1.4.3.6, 1.4.3.21, 1.4.3.22), encoded by AOC1 or AOC2 or LOC108526777. PMID 10047787, 7040832.
- H2O + O2 + spermidine => H+ + H2O2 + NH3 + spermidine monoaldehyde 1 in the extracellular. HMR_6942 (EC 1.4.3.6, 1.4.3.21, 1.4.3.22), encoded by AOC1 or AOC2 or LOC108526777. PMID 10047787, 7040832.
- H2O + O2 + spermidine monoaldehyde 1 => H+ + H2O2 + NH3 + spermidine dialdehyde in the extracellular. HMR_6948 (EC 1.4.3.6, 1.4.3.21, 1.4.3.22), encoded by AOC1 or AOC2 or LOC108526777. PMID 7040832, 10047787.
- H2O + O2 + spermidine => H+ + H2O2 + NH3 + spermidine monoaldehyde 2 in the extracellular. HMR_6945 (EC 1.4.3.6, 1.4.3.21, 1.4.3.22), encoded by AOC1 or AOC2 or LOC108526777. PMID 7040832, 10047787.
- H2O + O2 + spermidine monoaldehyde 2 => H+ + H2O2 + NH3 + spermidine dialdehyde in the extracellular. HMR_6951 (EC 1.4.3.6, 1.4.3.21, 1.4.3.22), encoded by AOC1 or AOC2 or LOC108526777. PMID 10047787, 7040832.
- 1-pyrroline + H2O <=> 4-aminobutanal in the mitochondria. HMR_6955 (EC 2.6.1.82), no gene assigned. PMID 7040832, 10047787.
- 4-aminobutanal + H2O + NADP+ => 4-aminobutyrate + 2 H+ + NADPH in the mitochondria. HMR_4605 (EC 1.2.1.3), encoded by ALDH1B1 or ALDH2 or ALDH3A2 or ALDH9A1 or ALDH7A1 or ENSRBIG00000039590. PMID 10467734, 11790142, 4817964, 8155713, 8645224, 8786138.
- CoA + H+ + N1,N12-diacetylspermine <=> acetyl-CoA + N1-acetylspermine in the peroxisome. HMR_6957, no gene assigned.
- CoA + H+ + N1-acetylspermine <=> acetyl-CoA + spermine in the peroxisome. HMR_6930 (EC 2.3.1.57), encoded by SAT2 or SAT1. PMID 10978316.
- CoA + H+ + N1-acetylspermidine <=> acetyl-CoA + spermidine in the peroxisome. HMR_6939 (EC 2.3.1.57), encoded by SAT2 or SAT1. PMID 10978316.
- H2O + O2 + spermidine => H+ + H2O2 + NH3 + spermidine monoaldehyde 1 in the peroxisome. HMR_6943 (EC 1.4.3.6, 1.4.3.21, 1.4.3.22), encoded by AOC1 or AOC2 or LOC108526777. PMID 10047787, 7040832.
- H2O + O2 + spermidine monoaldehyde 1 => H+ + H2O2 + NH3 + spermidine dialdehyde in the peroxisome. HMR_6949 (EC 1.4.3.6, 1.4.3.21, 1.4.3.22), encoded by AOC1 or AOC2 or LOC108526777. PMID 7040832, 10047787.
- H2O + O2 + spermidine => H+ + H2O2 + NH3 + spermidine monoaldehyde 2 in the peroxisome. HMR_6946 (EC 1.4.3.6, 1.4.3.21, 1.4.3.22), encoded by AOC1 or AOC2 or LOC108526777. PMID 7040832, 10047787.
- H2O + O2 + spermidine monoaldehyde 2 => H+ + H2O2 + NH3 + spermidine dialdehyde in the peroxisome. HMR_6952 (EC 1.4.3.6, 1.4.3.21, 1.4.3.22), encoded by AOC1 or AOC2 or LOC108526777. PMID 10047787, 7040832.
- H2O + O2 + spermine => H+ + H2O2 + NH3 + spermine monoaldehyde in the peroxisome. HMR_6933 (EC 1.4.3.6, 1.4.3.21, 1.4.3.22), encoded by AOC1 or AOC2 or LOC108526777. PMID 7040832, 10047787.
- H2O + O2 + spermine monoaldehyde => H+ + H2O2 + NH3 + spermine dialdehyde in the peroxisome. HMR_6936 (EC 1.4.3.6, 1.4.3.21, 1.4.3.22), encoded by AOC1 or AOC2 or LOC108526777. PMID 10047787, 7040832.
- H2O + N1-acetylspermine + O2 => acetamidopropanal + H2O2 + spermidine in the peroxisome. HMR_6959 (EC 1.5.3.13, 1.5.3.16), encoded by SMOX or PAOX. PMID 11454677, 9359869.
- H2O + N1,N12-diacetylspermine + O2 => acetamidopropanal + H2O2 + N1-acetylspermidine in the cytosol. HMR_6963 (EC 1.5.3.13, 1.5.3.16), encoded by SMOX or PAOX. PMID 11454677, 9359869.
- H2O + N1,N12-diacetylspermine + O2 => acetamidopropanal + H2O2 + N1-acetylspermidine in the peroxisome. HMR_6964 (EC 1.5.3.13, 1.5.3.16), encoded by SMOX or PAOX. PMID 11454677, 9359869.
- H2O + N1-acetylspermidine + O2 => acetamidopropanal + H2O2 + putrescine in the peroxisome. HMR_6962 (EC 1.5.3.13, 1.5.3.16), encoded by SMOX or PAOX. PMID 11454677, 9359869.
- 1,3-diaminopropane + 1-pyrroline <=> dehydrospermidine in the cytosol. HMR_6966 (EC 2.5.1.46), encoded by DHPS. PMID 9188485.
- arginine + H2O => ornithine + urea in the mitochondria. HMR_8426 (EC 3.5.3.1), encoded by ARG1 or ARG2.
- ADP + creatine-phosphate + H+ <=> ATP + creatine in the mitochondria. HMR_8427 (EC 2.7.3.2), encoded by LOC108522703 or CKM or CKMT2 or ENSRBIG00000044871.
- creatine-phosphate => creatinine + Pi in the cytosol. HMR_8431, no gene assigned.
- FAD + sarcosine + THF => 5,10-methylene-THF + FADH2 + glycine in the mitochondria. HMR_8432 (EC 1.5.8.3), encoded by SARDH.
- D-proline + O2 => 1-pyrroline-2-carboxylate + H+ + H2O2 in the cytosol. HMR_8608 (EC 1.4.3.3), encoded by DAO.
- 2,3-diketo-5-methylthiopentyl-1-phosphate + H2O + O2 => 4-methylthio-2-oxobutanoic acid + formate + 2 H+ + Pi in the cytosol. 2, 3-Diketo-5-Methylthio-1-Phosphopentane Degradation Reaction, no gene assigned. PMID 2543672.
- 4-methylthio-2-oxobutanoic acid + glutamine + 2 H+ => glutamate + methionine in the cytosol. HMR_8607, no gene assigned.
- O2 + D-proline => H+ + H2O2 + 1-pyrroline-2-carboxylate in the peroxisome. D-Proline Oxidase, Perixosomal (EC 1.4.3.3), encoded by DAO. PMID 16141519.
- H2O + NAD+ + N4-acetylaminobutanal => 2 H+ + NADH + 4-acetamidobutanoate in the mitochondria. N4-Acetylaminobutanal:NAD+ Oxidoreductase, Mitochondrial (EC 1.5.1.12), encoded by ALDH1B1 or ALDH4A1 or ALDH2.
- O2 + AKG + proline => CO2 + succinate + trans-4-hydroxy-L-proline in the endoplasmic reticulum. L-Proline, 2-Oxoglutarate:Oxygen Oxidoreductase (4-Hydroxylating), Endoplasmatic Reticulum (EC 1.14.11.2), encoded by (P4HA1 and P4HB) or (P4HB and P4HA2). PMID 12714038, 2543975, 3034602.
- arginine + 2 NADPH + 2 O2 => citrulline + 2 H2O + 2 NADP+ + NO in the cytosol. L-Arginine, NADPH:Oxygen Oxidoreductase (Nitric-Oxide-Forming) (EC 1.14.13.39), encoded by NOS1 or NOS3 or NOS2. PMID 11125020, 7515853.
- AKG + L-erythro-4-hydroxyglutamate => glutamate + 4-hydroxy-2-oxoglutarate in the cytosol. L-Erythro-4-Hydroxyglutamate:2-Oxoglutarate Aminotransferase (EC 2.6.1.1), encoded by GOT1. PMID 13948827.
- 1-pyrroline-5-carboxylate + 2 H+ + NADH => NAD+ + proline in the mitochondria. HMR_3837 (EC 1.5.1.2), encoded by PYCR2 or LOC108538722 or PYCR1 or PYCR3 or LEFTY1.
- 1-pyrroline-5-carboxylate + H+ + ubiquinol <=> proline + ubiquinone in the mitochondria. HMR_3838 (EC 1.5.99.8), encoded by PRODH. PMID 18506409.
- AKG + O2 + proline => CO2 + succinate + trans-4-hydroxy-L-proline in the mitochondria. L-Proline, 2-Oxoglutarate:Oxygen Oxidoreductase (4-Hydroxylating) (EC 1.14.11.2), encoded by P4HA3 or P4HA1 or P4HA2.
- NAD+ + trans-4-hydroxy-L-proline => 2 H+ + L-1-pyrroline-3-hydroxy-5-carboxylate + NADH in the mitochondria. HMR_4779 (EC 1.5.1.2), encoded by PYCR2 or LOC108538722 or PYCR1 or PYCR3 or LEFTY1. PMID 12514185, 3768405, 6250440, 675382.
- 2 H2O + L-1-pyrroline-3-hydroxy-5-carboxylate + NAD+ => H+ + L-erythro-4-hydroxyglutamate + NADH in the mitochondria. HMR_4784 (EC 1.5.1.12), encoded by ALDH4A1. PMID 1286669, 15535970, 2211729.
- AKG + L-erythro-4-hydroxyglutamate => 4-hydroxy-2-oxoglutarate + glutamate in the mitochondria. HMR_4786 (EC 2.6.1.1, 2.6.1.23), encoded by GOT1 or GOT2.
- 2 H+ + L-erythro-4-hydroxyglutamate + NADH <=> H2O + L-4-hydroxyglutamate semialdehyde + NAD+ in the mitochondria. HMR_8097 (EC 1.5.1.12), encoded by ALDH4A1.
- H+ + H2O + L-1-pyrroline-3-hydroxy-5-carboxylate <=> L-4-hydroxyglutamate semialdehyde in the mitochondria. HMR_8096 (EC 1.5.1.12), encoded by ALDH4A1.
- L-erythro-4-hydroxyglutamate + OAA => 4-hydroxy-2-oxoglutarate + aspartate in the mitochondria. HMR_8098 (EC 2.6.1.21), encoded by GOT2.
- 2 H2O + L-1-pyrroline-3-hydroxy-5-carboxylate + NADP+ => H+ + L-erythro-4-hydroxyglutamate + NADPH in the mitochondria. HMR_4785 (EC 1.5.1.12), encoded by ALDH4A1. PMID 1286669, 2211729.
- NADP+ + trans-4-hydroxy-L-proline => 2 H+ + L-1-pyrroline-3-hydroxy-5-carboxylate + NADPH in the mitochondria. HMR_4781 (EC 1.5.1.2), encoded by PYCR2 or LOC108538722 or PYCR1 or PYCR3 or LEFTY1. PMID 12514185, 3768405, 6250440, 675382.
- FAD + proline => 1-pyrroline-5-carboxylate + FADH2 + H+ in the mitochondria. HMR_8611 (EC 1.5.99.8), encoded by PRODH.
- 1-pyrroline-5-carboxylate + 2 H+ + NADPH => NADP+ + proline in the mitochondria. HMR_8609 (EC 1.5.1.2), encoded by PYCR2 or LOC108538722 or PYCR1 or PYCR3 or LEFTY1.

Subsystem: Arginine and proline metabolism